# Nicotine addiction - Mastomys coucha (southern multimammate mouse)
KEGG pathway mcoc05033
Organism: Mastomys coucha (southern multimammate mouse) (Eukaryotes > Animals > Mammals > Rodents)
Derived from the reference map by orthology, which does not show that the pathway is active here.
Class: Human Diseases > Substance dependence

Interactions and regulation (reference wiring, genes placed by orthology)
Acetylcholine activates Chrna6.
Nicotine binds Chrna6.
4-Aminobutanoate activates Gabra2 group (Gabra2, Gabra4, Gabra6, Gabra1, Gabra3, Gabra5, Gabrb1, Gabrb2, Gabrb3, Gabrg1, Gabrg2, Gabrg3, Gabrd, Gabre, Gabrq, Gabrp, Gabrr3, Gabrr2, Gabrr1).
Acetylcholine activates Chrna4/Chrnb2.
Nicotine binds Chrna4/Chrnb2.
Acetylcholine activates Chrna7.
Nicotine activates Chrna7.
L-Glutamate activates Grin1 group (Grin1, Grin2a, Grin2b, Grin2c, Grin2d, Grin3a, Grin3b) and Gria1 group (Gria1, Gria2, Gria3, Gria4).

Genes
116067850: voltage-dependent calcium channel P/Q type alpha-1A [K04344]
Chrna4 (116091553): nicotinic acetylcholine receptor alpha-4 [K04806]
Chrna6 (116071278): nicotinic acetylcholine receptor alpha-6 [K04808]
Chrna7 (116102330): neuronal acetylcholine receptor subunit alpha-7 [K04809]
Chrnb2 (116093187): nicotinic acetylcholine receptor beta-2 [K04813]
Cacna1b (116089786): voltage-dependent N-type calcium channel subunit alpha-1B isoform X1 [K04849]
Gabra2 (116071164): gamma-aminobutyric acid receptor subunit alpha [K05175]
Gabra4 (116071170): gamma-aminobutyric acid receptor subunit alpha [K05175]
Gabra6 (116077108): gamma-aminobutyric acid receptor subunit alpha [K05175]
Gabra1 (116078000): gamma-aminobutyric acid receptor subunit alpha [K05175]
Gabra3 (116085829): gamma-aminobutyric acid receptor subunit alpha [K05175]
Gabra5 (116102308): gamma-aminobutyric acid receptor subunit alpha [K05175]
Gabrb1 (116071171): gamma-aminobutyric acid receptor subunit beta-1 isoform X1 [K05181]
Gabrb2 (116076803): gamma-aminobutyric acid receptor subunit beta-2 [K05181]
Gabrb3 (116102310): gamma-aminobutyric acid receptor subunit beta-3 isoform X1 [K05181]
Gabrd (116095713): gamma-aminobutyric acid receptor subunit delta [K05184]
Gabre (116085848): gamma-aminobutyric acid receptor subunit epsilon [K05185]
Gabrg1 (116071157): gamma-aminobutyric acid receptor subunit gamma [K05186]
Gabrg2 (116077141): gamma-aminobutyric acid receptor subunit gamma [K05186]
Gabrg3 (116102304): gamma-aminobutyric acid receptor subunit gamma [K05186]
Gabrp (116078069): gamma-aminobutyric acid receptor subunit pi [K05189]
Gabrr3 (116086480): gamma-aminobutyric acid receptor subunit rho [K05190]
Gabrr2 (116087986): gamma-aminobutyric acid receptor subunit rho [K05190]
Gabrr1 (116088982): gamma-aminobutyric acid receptor subunit rho [K05190]
Gabrq (116068965): gamma-aminobutyric acid receptor subunit theta [K05192]
Gria1 (116078447): glutamate receptor 1 isoform X1 [K05197]
Gria2 (116093023): glutamate receptor 2 isoform X1 [K05198]
Gria3 (116079010): glutamate receptor 3 isoform X1 [K05199]
Gria4 (116074206): glutamate receptor 4 isoform X1 [K05200]
Grin1 (116089804): glutamate receptor ionotropic, NMDA 1 isoform X1 [K05208]
Grin2a (116084963): glutamate receptor ionotropic, NMDA 2A [K05209]
Grin2b (116099710): glutamate receptor ionotropic, NMDA 2B [K05210]
Grin2c (116078169): glutamate receptor ionotropic, NMDA 2C isoform X1 [K05211]
Grin2d (116102223): glutamate receptor ionotropic, NMDA 2D isoform X1 [K05212]
Grin3a (116096011): glutamate receptor ionotropic, NMDA 3A isoform X1 [K05213]
Grin3b (116076095): glutamate receptor ionotropic, NMDA 3B [K05214]
Slc17a8 (116075842): vesicular glutamate transporter 3 [K12302]
Slc17a7 (116102176): vesicular glutamate transporter 1 isoform X1 [K12302]
Slc17a6 (116102282): vesicular glutamate transporter 2 isoform X1 [K12302]
Slc32a1 (116091309): vesicular inhibitory amino acid transporter [K15015]
